Pathway: Biosynthesis of siderophore group nonribosomal peptides - Acetobacter senegalensis
KEGG pathway asz01053
Organism: Acetobacter senegalensis (Prokaryotes > Bacteria > Alphaproteobacteria > Acetobacter)
Projected from a reference pathway through KEGG orthologs, so not all of it need apply to this organism.
Class: Metabolism > Metabolism of terpenoids and polyketides

Reactions
2,3-Dihydroxybenzoate => Enterochelin. 6 ATP + 3 2,3-Dihydroxybenzoate + 3 L-Serine <=> Enterochelin + 6 AMP + 6 Diphosphate (R07644, EC 6.3.2.14). Catalysed by L-serine---[L-seryl-carrier protein] ligase: entF (ASN_1062).
